Organism: Zostera marina
Source: MapMan bin assignment (PLAZA 5.0)

CER1-CER3 complex (8):
Zosma03g26160, Zosma04g01780, Zosma01g38420, Zosma02g24260, Zosma03g05150, Zosma02g09630, Zosma05g33290, Zosma03g16090

MapMan bin: Cell wall organisation > cutin and suberin > cuticular lipid formation > alkane-forming pathway
Identifier: 21.9.1.7
Parent bin: Cell wall organisation > cutin and suberin > cuticular lipid formation
Child terms with annotated genes: Cell wall organisation > cutin and suberin > cuticular lipid formation > alkane-forming pathway > CER1-CER3 alkane-forming complex (8)
